1987584.7 (emmamglass/ProbioticsAndWomensHealth): Terpenoid backbone biosynthesis
Organism: Shewanella carassii
13 reactions and 9 genes.
The model file names no subsystems; reactions are grouped by the subsystem or pathway that their identifiers have in BiGG, VMH, KEGG or MetaCyc, so a group may be only a fragment of its pathway.
The model names genes by KEGG entries, such as salg:BS332_01775. These are probably homologs, not this organism's own genes.

1. Cdp-Me Kinase (rxn27525_c), EC 2.7.1.148
   4--cytidine5-diphospho-2-C-methyl-D-erythritol + ATP ⇌ 2-phospho-4--cytidine5-diphospho-2-C-methyl-D-erythritol + ADP + H+  (cytosol)
   Genes: salg:BS332_01775

2. (E)-4-hydroxy-3-methylbut-2-en-1-yl-diphosphate:oxidized ferredoxin (rxn32619_c), EC 1.17.7.1
   2-C-methyl-D-erythritol2-4-cyclodiphosphate + 2 Reducedferredoxin + 2 H+ ⇌ 2 Oxidizedferredoxin + H2O + 1-Hydroxy-2-methyl-2-butenyl 4-diphosphate  (cytosol)
   Genes: salg:BS332_14855

3. (E)-4-hydroxy-3-methylbut-2-en-1-yl diphosphate reductase (rxn26481_c), EC 1.17.1.2
   1-Hydroxy-2-methyl-2-butenyl 4-diphosphate + NADH + H+ → DMAPP + H2O + NAD  (cytosol)
   Genes: salg:BS332_00895 or sth:STH1670

4. (2E,6E)-farnesyl diphosphate synthetase (rxn38135_c), EC 2.5.1.1
   Isopentenyldiphosphate + DMAPP → PPi + H+ + Geranyldiphosphate  (cytosol)
   Genes: salg:BS332_00475

5. (2E,6E)-farnesyl diphosphate synthase (rxn38104_c), EC 2.5.1.10
   Geranyldiphosphate + Isopentenyldiphosphate → Farnesyldiphosphate + PPi + H+  (cytosol)
   Genes: salg:BS332_00475

6. (2E,6E)-Farnesyl-Diphosphate:Isopentenyl-Diphosphate Farnesyltranstransferase (Adding 5 Isopentenyl Units) (rxn09037_c), EC 2.5.1.90
   5 Isopentenyldiphosphate + Farnesyldiphosphate → 5 PPi + 5 H+ + Farnesylfarnesylgeraniol  (cytosol)
   Genes: salg:BS332_02375

7. (E)-4-hydroxy-3-methylbut-2-en-1-yl diphosphate reductase (rxn19956_c), EC 1.17.1.2
   NADPH + H+ + 1-Hydroxy-2-methyl-2-butenyl 4-diphosphate → Isopentenyldiphosphate + H2O + NADP  (cytosol)
   Genes: salg:BS332_00895 or sth:STH1670

8. Di-Trans,Poly-Cis-Decaprenyl-Diphosphate:Isopentenyl-Diphosphate (rxn32376_c), EC 2.5.1.31
   trans,trans,cis-Geranylgeranyl diphosphate + 7 Isopentenyldiphosphate → 7 PPi + 7 H+ + Bactoprenyl diphosphate  (cytosol)
   Genes: salg:BS332_00595

9. Isopentenyl Phosphate Kinase (rxn20839_c), EC 2.7.4.-, 2.7.4.26
   ATP + H+ + Isopentenyl phosphate ⇌ ADP + Isopentenyldiphosphate  (cytosol)

10. 2-C-methyl-D-erythritol 2,4-cyclodiphosphate synthase (rxn28646_c), EC 4.6.1.12
   CMP + 2-C-methyl-D-erythritol2-4-cyclodiphosphate → 2-phospho-4--cytidine5-diphospho-2-C-methyl-D-erythritol  (cytosol)
   Genes: salg:BS332_00185

11. 1-Deoxy-D-xylulose-5-phosphate isomeroreductase (rxn19646_c), EC 1.1.1.267
   2-C-methyl-D-erythritol4-phosphate + NADP ⇌ NADPH + H+ + 1-deoxy-D-xylulose5-phosphate  (cytosol)
   Genes: salg:BS332_00585

12. (R)-Mevalonate:NADP+ oxidoreductase (CoA acylating) (rxn01501_c), EC 1.1.1.34
   Mevalonic acid + 2 NADP + CoA ⇌ 2 NADPH + 2 H+ + HMG-CoA  (cytosol)

13. ATP:(R)-mevalonate 5-phosphotransferase (rxn01607_c), EC 2.7.1.36
   ATP + Mevalonic acid ⇌ 5-phosphomevalonate + ADP + H+  (cytosol)

Genes: salg:BS332_00895, sth:STH1670, salg:BS332_00475, salg:BS332_01775, salg:BS332_14855, salg:BS332_00595, salg:BS332_00185, salg:BS332_02375, salg:BS332_00585